# Lipid metabolism > lipid degradation > phospholipase activities > phospholipase D activities > phospholipase D (PLD-beta/gamma)

Organism: Aegilops tauschii
Source: MapMan bin assignment (PLAZA 5.0)

Genes assigned to this bin (2):
- AET1Gv20483200
- AET4Gv20817500

Identifier: 5.7.2.4.2
Parent bin: Lipid metabolism > lipid degradation > phospholipase activities > phospholipase D activities
